Protoporphyrin-IX biosynthesis in Medicago truncatula

Class: Porphyrin-containing compound metabolism. Proteins placed by automatic annotation (unreviewed entries).

Sub-pathway: 5-aminolevulinate from L-glutamyl-tRNA(Glu)
Step 1 of 2: glutamyl-tRNA reductase (EC 1.2.1.70). Genes: MTR_5g067410 (B7FLG0), MTR_3g111190 (G7J442), MTR_4g092820 (G7JU04)
  (S)-4-amino-5-oxopentanoate + tRNA(Glu) + NADP(+) = L-glutamyl-tRNA(Glu) + NADPH + H(+) [RHEA:12344]
Step 2 of 2: glutamate-1-semialdehyde 2,1-aminomutase (EC 5.4.3.8). Genes: MTR_3g118070 (G4W9I5)
  (S)-4-amino-5-oxopentanoate = 5-aminolevulinate [RHEA:14265]

Sub-pathway: coproporphyrinogen-III from 5-aminolevulinate
Step 1 of 4: porphobilinogen synthase (EC 4.2.1.24). Genes: B7FJZ6, MTR_3g088610 (G7J506)
  2 5-aminolevulinate = porphobilinogen + 2 H2O + H(+) [RHEA:24064]
Step 3 of 4: uroporphyrinogen-III synthase (EC 4.2.1.75). Genes: MTR_3g101350 (G7J5U1)
  hydroxymethylbilane = uroporphyrinogen III + H2O [RHEA:18965]
Step 4 of 4: uroporphyrinogen decarboxylase (EC 4.1.1.37). Genes: MTR_3g072330 (B7FIJ3), B7FK50, MTR_2g076340 (G7IH45)
  uroporphyrinogen III + 4 H(+) = coproporphyrinogen III + 4 CO2 [RHEA:19865]

Sub-pathway: protoporphyrinogen-IX from coproporphyrinogen-III (O2 route)
Step 1 of 1: coproporphyrinogen oxidase (EC 1.3.3.3). Genes: MTR_5g098800 (G7KFC7), I3STQ9
  coproporphyrinogen III + O2 + 2 H(+) = protoporphyrinogen IX + 2 CO2 + 2 H2O [RHEA:18257]

Sub-pathway: protoporphyrin-IX from protoporphyrinogen-IX
Step 1 of 1: protoporphyrinogen oxidase (EC 1.3.3.4). Genes: MTR_7g031310 (G7L3C0), MTR_1g085730 (A0A072VNG3)
  protoporphyrinogen IX + 3 O2 = protoporphyrin IX + 3 H2O2 [RHEA:25576]

Not placed at a step:
Other members. Genes: B7FFZ8, MTR_4g076600 (G7JQM6), I3SU83, MTR_1g052525 (A0A072VJH0), GSA (A0A0C3VSG2), A0A0C3XMW5
